EMBL GEMs Clostridium novyi NT: Nucleotide Metabolism
Organism: Clostridium novyi NT
4 reactions and 4 genes.
The model file names no subsystems; reactions are grouped by the subsystem or pathway that their identifiers have in BiGG, VMH, KEGG or MetaCyc, so a group may be only a fragment of its pathway.

reaction | equation | compartment | EC | gene rule | PMID
ADK2: Adenylate kinase (Inorganic triphosphate) | AMP + Inorganic triphosphate <=> ADP + Diphosphate | cytosol | 2.7.4.3 | NT01CX_RS01345 [WP_011721231_1] | -
CMPDAi: CMP deaminase | CMP + H+ + H2O => Ammonium + UMP | cytosol | 3.5.4.12 | NT01CX_RS10335 [WP_011722986_1] | -
CTPS1: CTP synthase  NH3 | ATP + Ammonium + UTP => ADP + CTP + 2 H+ + Phosphate | cytosol | 6.3.4.2 | NT01CX_RS10405 [WP_011723000_1] | -
MCSNAH: 5-Methylcytosine aminohydrolase | H+ + H2O + 5-Methylcytosine <=> Ammonium + Thymine | cytosol | 3.5.4.1 | NT01CX_RS11730 [WP_011723241_1] | -